Organism: Marchantia polymorpha
Source: MapMan bin assignment (PLAZA 5.0)

TRNA/rRNA cytidine acetyltransferase (1):
Mapoly0031s0153

Adaptor protein (1):
Mapoly0091s0083

MapMan bin: RNA processing > RNA modification > acetylation
Identifier: 16.5.9
Parent bin: RNA processing > RNA modification
Child terms with annotated genes: RNA processing > RNA modification > acetylation > tRNA/rRNA cytidine acetyltransferase (1); RNA processing > RNA modification > acetylation > adaptor protein (1)
